A KEGG organism pathway
Organism: Methanogenium sp. S4BF (Prokaryotes > Archaea > Methanobacteriota > Methanogenium)
The steps and any description are KEGG's general ones. This genome's genes are matched to them by orthology.

[Reactions]
L-Tyrosine <=> 3-(4-Hydroxyphenyl)pyruvate. L-Tyrosine + 2-Oxoglutarate <=> 3-(4-Hydroxyphenyl)pyruvate + L-Glutamate (R00734, EC 2.6.1.1, 2.6.1.9). Catalysed by aspartate aminotransferase: L1S32_02895, L1S32_10100; histidinol-phosphate aminotransferase: L1S32_07710.
Prephenate => 3-(4-Hydroxyphenyl)pyruvate. Prephenate + NAD+ <=> 3-(4-Hydroxyphenyl)pyruvate + CO2 + NADH + H+ (R01728, EC 1.3.1.12). Catalysed by prephenate dehydrogenase: L1S32_07035.

[Compounds on the reference map, across all species]
L-Tyrosine; L-Proline; Prephenate; 3-(4-Hydroxyphenyl)pyruvate; Coumermycin A1; Novobiocin; Clorobiocin; 3-Dimethylallyl-4-hydroxyphenylpyruvate; 3-Dimethylallyl-4-hydroxymandelic acid; 3-Dimethylallyl-4-hydroxybenzoate; 3-Dimethylallyl-4-hydroxybenzaldehyde; 3-Dimethylallyl-beta-hydroxy-L-tyrosyl-[pcp]; L-Tyrosyl-[pcp]; beta-Hydroxy-L-tyrosyl-[pcp]; beta-Keto-L-tyrosyl-[pcp]; 2-Hydroxy-beta-keto-L-tyrosyl-[pcp]; 3-Amino-4,7-dihydroxycoumarin; 3-Amino-4,7-dihydroxy-8-chlorocoumarin; L-Prolyl-[pcp]; Chlorobiocic acid; Novclobiocin 105; Novclobiocin 104; Novobiocic acid; Demethyldecarbamoylnovobiocin; Decarbamoylnovobiocin; 3-Methylpyrrole-2,4-dicarboxylic acid; Coumermic acid; Coumermycin D; dTDP-5-dimethyl-L-lyxose; Pyrrole-2-carbonyl-[pcp]; 8-Demethylnovobiocic acid; 5-[[(4,7-Dihydroxy-2-oxo-2H-1-benzopyran-3-yl)amino]carbonyl]-4-methyl-1H-pyrrole-3-carboxylate

Name of this pathway: Novobiocin biosynthesis - Methanogenium sp. S4BF
KEGG pathway mesb00401
Class: Metabolism > Biosynthesis of other secondary metabolites

[Drugs]
Coumermycin (USAN)

[Related pathways]
Arginine and proline metabolism; Phenylalanine, tyrosine and tryptophan biosynthesis; Polyketide sugar unit biosynthesis
